Pathway: Phenylalanine metabolism - Aneurinibacillus soli
KEGG pathway asoc00360
Organism: Aneurinibacillus soli (Prokaryotes > Bacteria > Bacilli > Aneurinibacillus)
Genes are placed on KEGG's reference pathway by orthology. The organism may not use every step.
Class: Metabolism > Amino acid metabolism

Phenylacetate degradation, phenylaxetate => acetyl-CoA/succinyl-CoA (module M00878, partly present)
1. Phenylacetic acid => Phenylacetyl-CoA. ATP + Phenylacetic acid + CoA <=> AMP + Diphosphate + Phenylacetyl-CoA (R02539, EC 6.2.1.30). Catalysed by phenylacetate-CoA ligase: CB4_01022, CB4_03657.
2. Phenylacetyl-CoA => 2-(1,2-Epoxy-1,2-dihydrophenyl)acetyl-CoA. Phenylacetyl-CoA + Oxygen + NADPH + H+ <=> 2-(1,2-Epoxy-1,2-dihydrophenyl)acetyl-CoA + H2O + NADP+ (R09838, EC 1.14.13.149). Catalysed by ring-1,2-phenylacetyl-CoA epoxidase subunit PaaA: paaA (CB4_01032); ring-1,2-phenylacetyl-CoA epoxidase subunit PaaB: CB4_01033; ring-1,2-phenylacetyl-CoA epoxidase subunit PaaC: paaC (CB4_01034); ring-1,2-phenylacetyl-CoA epoxidase subunit PaaD: paaD (CB4_01035).
3. 2-(1,2-Epoxy-1,2-dihydrophenyl)acetyl-CoA <=> 2-Oxepin-2(3H)-ylideneacetyl-CoA (R09837, EC 5.3.3.18). Catalysed by 2-(1,2-epoxy-1,2-dihydrophenyl)acetyl-CoA isomerase: paaG (CB4_03662).
4. 2-Oxepin-2(3H)-ylideneacetyl-CoA => 3-Oxo-5,6-dehydrosuberyl-CoA semialdehyde. Reaction R09836. No gene is listed for this step.
5. 3-Oxo-5,6-dehydrosuberyl-CoA semialdehyde => 3-Oxo-5,6-dehydrosuberyl-CoA. Reaction R09820. No gene is listed for this step.
6. 3-Oxo-5,6-dehydrosuberyl-CoA => 5-Carboxy-2-pentenoyl-CoA. 3-Oxo-5,6-dehydrosuberyl-CoA + CoA <=> 5-Carboxy-2-pentenoyl-CoA + Acetyl-CoA (R09839, EC 2.3.1.223). Catalysed by 2-(1,2-epoxy-1,2-dihydrophenyl)acetyl-CoA isomerase: paaG.
7. 5-Carboxy-2-pentenoyl-CoA => (3S)-3-Hydroxyadipyl-CoA. 5-Carboxy-2-pentenoyl-CoA + H2O <=> (3S)-3-Hydroxyadipyl-CoA (R06942, EC 4.2.1.17). Catalysed by enoyl-CoA hydratase: echA8_4 (CB4_03663).
8. (3S)-3-Hydroxyadipyl-CoA => 3-Oxoadipyl-CoA. (3S)-3-Hydroxyadipyl-CoA + NAD+ <=> 3-Oxoadipyl-CoA + NADH + H+ (R06941, EC 1.1.1.157). Catalysed by 3-hydroxybutyryl-CoA dehydrogenase: paaH (CB4_01023), mmgB_3 (CB4_01024), mmgB_1 (CB4_00348), mmgB_2 (CB4_00554).
9. 3-Oxoadipyl-CoA => Succinyl-CoA. Reaction R00829. No gene is listed for this step.

Further reactions
- 2-Hydroxy-2,4-pentadienoate => 4-Hydroxy-2-oxopentanoate. 2-Hydroxy-2,4-pentadienoate + H2O <=> 4-Hydroxy-2-oxopentanoate (R02601, EC 4.2.1.80). Catalysed by 2-keto-4-pentenoate hydratase: tesE (CB4_02450).
- 4-Hydroxy-2-oxopentanoate => Acetaldehyde. Acetaldehyde + Pyruvate <=> 4-Hydroxy-2-oxopentanoate (R00750, EC 4.1.3.39). Catalysed by 4-hydroxy 2-oxovalerate aldolase: CB4_02452.
- Acetaldehyde <=> Acetyl-CoA. Acetaldehyde + CoA + NAD+ <=> Acetyl-CoA + NADH + H+ (R00228, EC 1.2.1.10). Catalysed by acetaldehyde dehydrogenase: CB4_02451.
- Phenylacetyl-CoA => Phenylacetic acid. Phenylacetyl-CoA + H2O <=> Phenylacetic acid + CoA (R09840, EC 3.1.2.-). Catalysed by acyl-CoA thioesterase: paaI (CB4_01021).
- Phenylpyruvate <=> L-Phenylalanine. L-Phenylalanine + 2-Oxoglutarate <=> Phenylpyruvate + L-Glutamate (R00694, EC 2.6.1.1, 2.6.1.9). Catalysed by aspartate aminotransferase: CB4_03024; histidinol-phosphate aminotransferase: hisC (CB4_03061).
- 2-Phenylacetamide => Phenylacetic acid. 2-Phenylacetamide + H2O <=> Phenylacetic acid + Ammonia (R02540, EC 3.5.1.4). Catalysed by amidase: nylA (CB4_01946).
- L-Phenylalanine => L-Tyrosine. Tetrahydrobiopterin + L-Phenylalanine + Oxygen <=> Dihydrobiopterin + L-Tyrosine + H2O (R01795, EC 1.14.16.1). Catalysed by phenylalanine-4-hydroxylase: phhA (CB4_01977).
